Organism: Homo sapiens

Components:
1. CD19 (B-lymphocyte antigen CD19, UniProt P15391)
2. IREB2 (Iron-responsive element-binding protein 2, UniProt P48200)
3. FASTK (Fas-activated serine/threonine kinase, UniProt Q14296)
4. PABPC5 (Polyadenylate-binding protein 5, UniProt Q96DU9)
5. APOBEC3B (DNA dC->dU-editing enzyme APOBEC-3B, UniProt Q9UH17)

hu.MAP: huMAP3_11768.1
Evidence: machine learning method evidence used in automatic assertion (ECO:0008004)

Complex: Predicted complex APOBEC3B-CD19-FASTK-IREB2 and others
Complex Portal accession: CPX-20369